Fluorobenzoate degradation in Vibrio sp. EJY3
Subsystem of Path2Models BMID000000140908, a genome-scale metabolic model of Vibrio sp. EJY3. It holds 11 reactions and 6 genes.
The model assigns no subsystems; reactions are grouped by the KEGG pathway of their KEGG reaction, so a group may be only a fragment of its pathway. Arrows are two-way because the pipeline did not curate directions.

reaction | equation | compartment | EC | gene rule | PMID
3-fluorocatechol:oxygen 1,2-oxidoreductase | 2 H(+) + 2-fluoromuconate <-> dioxygen + 3-fluorocatechol | intracellular | 1.13.11.1 | VEJY3_17906 | -
3-fluorocyclohexadiene-cis,cis-1,2-diol-1-carboxylate:NAD+oxidoreductase (decarboxylating) | H(+) + NAD(+) + 3-Fluorocyclohexadiene-cis,cis-1,2-diol-1-carboxylate <-> H(+) + NADH(2-) + CO(2) + 3-fluorocatechol | intracellular | 1.3.1.25 | VEJY3_17926 | -
4-fluorocyclohexadiene-cis,cis-1,2-diol-1-carboxylate:NAD+oxidoreductase (decarboxylating) | H(+) + NAD(+) + 4-Fluorocyclohexadiene-cis,cis-1,2-diol-1-carboxylate <-> H(+) + NADH(2-) + CO(2) + 4-Fluorocatechol | intracellular | 1.3.1.25 | VEJY3_17926 | -
5-Fluorocyclohexadiene-cis,cis-1,2-diol-1-carboxylate:NAD+oxidoreductase (decarboxylating) | H(+) + NAD(+) + 5-Fluorocyclohexadiene-cis,cis-1,2-diol-1-carboxylate <-> H(+) + NADH(2-) + CO(2) + 4-Fluorocatechol | intracellular | 1.3.1.25 | VEJY3_17926 | -
4-fluorocatechol:oxygen 1,2-oxidoreductase | 2 H(+) + 3-Fluoro-cis,cis-muconate <-> dioxygen + 4-Fluorocatechol | intracellular | 1.13.11.1 | VEJY3_17906 | -
3-fluorobenzoate,NADH:oxygen oxidoreductase (1,2-hydroxylating) | H(+) + NADH(2-) + dioxygen + 3-fluorobenzoate <-> NAD(+) + 5-Fluorocyclohexadiene-cis,cis-1,2-diol-1-carboxylate | intracellular | 1.14.12.10 | VEJY3_17911 or VEJY3_17916 or VEJY3_17921 | -
4-fluorobenzoate,NADH:oxygen oxidoreductase (1,2-hydroxylating) | H(+) + NADH(2-) + dioxygen + 4-fluorobenzoate <-> NAD(+) + 4-Fluorocyclohexadiene-cis,cis-1,2-diol-1-carboxylate | intracellular | 1.14.12.10 | VEJY3_17911 or VEJY3_17916 or VEJY3_17921 | -
2-fluorobenzoate,NADH:oxygen oxidoreductase (1,2-hydroxylating) | H(+) + NADH(2-) + dioxygen + 2-fluorobenzoate <-> NAD(+) + 2-Fluorocyclohexadiene-cis,cis-1,2-diol-1-carboxylate | intracellular | 1.14.12.10 | VEJY3_17911 or VEJY3_17916 or VEJY3_17921 | -
2-fluorobenzoate,NADH:oxygen oxidoreductase (1,2-hydroxylating) | H(+) + NADH(2-) + dioxygen + 2-fluorobenzoate <-> NAD(+) + 6-Fluorocyclohexadiene-cis,cis-1,2-diol-1-carboxylate | intracellular | 1.14.12.10 | VEJY3_17911 or VEJY3_17916 or VEJY3_17921 | -
3-fluorobenzoate,NADH:oxygen oxidoreductase (1,2-hydroxylating) | H(+) + NADH(2-) + dioxygen + 3-fluorobenzoate <-> NAD(+) + 3-Fluorocyclohexadiene-cis,cis-1,2-diol-1-carboxylate | intracellular | 1.14.12.10 | VEJY3_17911 or VEJY3_17916 or VEJY3_17921 | -
4-fluoromuconolactone lyase (decyclizing) | H(+) + 3-Fluoro-cis,cis-muconate <-> 4-Fluoromuconolactone | intracellular | 5.5.1.1 | VEJY3_17896 | -